Pathway: Thiamine metabolism - Dermatobacter hominis
KEGG pathway dhi00730
Organism: Dermatobacter hominis (Prokaryotes > Bacteria > Actinomycetota > Dermatobacter)
Genes are placed on KEGG's reference pathway by orthology. The organism may not use every step.
Class: Metabolism > Metabolism of cofactors and vitamins

Reactions:
- Thiamin monophosphate => Thiamine. Thiamin monophosphate + H2O <=> Thiamine + Orthophosphate (R02135, EC 3.1.3.100). Catalysed by ribosome biogenesis GTPase / thiamine phosphate phosphatase: rsgA (LH044_05935).
- Thiamine => Thiamin diphosphate. ATP + Thiamine <=> AMP + Thiamin diphosphate (R00619, EC 2.7.6.2). Catalysed by thiamine pyrophosphokinase: LH044_00995.
- Thiamin diphosphate => Thiamin monophosphate. Thiamin diphosphate + H2O <=> Thiamin monophosphate + Orthophosphate (R00615, EC 3.6.1.-). Catalysed by ribosome biogenesis GTPase / thiamine phosphate phosphatase: rsgA.
- Thiamin diphosphate => Thiamin triphosphate. Thiamin diphosphate + ADP <=> Thiamin triphosphate + AMP (R11319, EC 2.7.4.3). Catalysed by adenylate kinase: LH044_10925.
- D-Glyceraldehyde 3-phosphate + Pyruvate => 1-Deoxy-D-xylulose 5-phosphate. Pyruvate + D-Glyceraldehyde 3-phosphate <=> 1-Deoxy-D-xylulose 5-phosphate + CO2 (R05636, EC 2.2.1.7). Catalysed by 1-deoxy-D-xylulose-5-phosphate synthase: dxs (LH044_16085).
- [Enzyme]-cysteine + L-Cysteine => [Enzyme]-S-sulfanylcysteine. [Enzyme]-cysteine + L-Cysteine <=> [Enzyme]-S-sulfanylcysteine + L-Alanine (R07460, EC 2.8.1.7). Catalysed by cysteine desulfurase: LH044_06240, LH044_06975.

Compounds on the reference map, across all species:
NAD+; Pyridoxal phosphate; Pyruvate; Glycine; Thiamin diphosphate; L-Tyrosine; L-Cysteine; D-Glyceraldehyde 3-phosphate; Thiamine; Thiamin monophosphate; 4-Amino-5-hydroxymethyl-2-methylpyrimidine; Thiamine acetic acid; Thiamin triphosphate; Aminoimidazole ribotide; 5-(2-Hydroxyethyl)-4-methylthiazole; 4-Methyl-5-(2-phosphooxyethyl)thiazole; 4-Amino-2-methyl-5-(phosphooxymethyl)pyrimidine; 4-Amino-5-hydroxymethyl-2-methylpyrimidine diphosphate; Thiamine aldehyde; 1-Deoxy-D-xylulose 5-phosphate; Iminoglycine; Sulfur-carrier protein; [Enzyme]-cysteine; [Enzyme]-S-sulfanylcysteine; Adenylyl-[sulfur-carrier protein]; Thiocarboxy-[sulfur-carrier protein]; N-Formyl-4-amino-5-aminomethyl-2-methylpyrimidine; 2-[(2R,5Z)-2-Carboxy-4-methylthiazol-5(2H)-ylidene]ethyl phosphate; 2-(2-Carboxy-4-methylthiazol-5-yl)ethyl phosphate; 4-Amino-5-aminomethyl-2-methylpyrimidine; ADP-5-ethyl-4-methylthiazole-2-carboxylate

Related pathways:
- Glycolysis / Gluconeogenesis; Purine metabolism; Glycine, serine and threonine metabolism; Cysteine and methionine metabolism; Phenylalanine, tyrosine and tryptophan biosynthesis; Vitamin B6 metabolism
